Cholesterol metabolism in Catabacter hongkongensis HKU16
Subsystem of AGORA2 Catabacter hongkongensis HKU16, a genome-scale metabolic model of Catabacter hongkongensis HKU16, version 2.01. It holds 3 reactions and 2 genes.

1. Dimethylallyltranstransferase (DMATT), EC 2.5.1.1
   Dimethylallyl diphosphate + Isopentenyl diphosphate => Geranyl diphosphate + Diphosphate  (cytosol)
   Genes: CHK_RS13990 and unknown genes

2. Geranyltranstransferase (GRTT), EC 2.5.1.10
   Geranyl diphosphate + Isopentenyl diphosphate => Farnesyl diphosphate + Diphosphate  (cytosol)
   Genes: unknown gene and CHK_RS13990 and unknown genes

3. Farnesyltranstransferase (Trans, Trans, Cis-Geranylgeranyl Diphosphate-Generating) (FT), EC 2.5.1.-
   Farnesyl diphosphate + Isopentenyl diphosphate => Diphosphate + trans,trans,cis-Geranylgeranyl diphosphate  (cytosol)
   Genes: CHK_RS13725